Glutathione metabolism in Aurantiacibacter luteus

Class: Sulfur metabolism. Proteins placed by automatic annotation (unreviewed entries).

Member: glutathione gamma-glutamate hydrolase (EC 3.4.19.13); gamma-glutamyltransferase (EC 2.3.2.2). Genes: AAW00_08565 (A0A0G9MU88)
  an S-substituted glutathione + H2O = an S-substituted L-cysteinylglycine + L-glutamate [RHEA:59468]
  an N-terminal (5-L-glutamyl)-[peptide] + an alpha-amino acid = 5-L-glutamyl amino acid + an N-terminal L-alpha-aminoacyl-[peptide] [RHEA:23904]
  glutathione + H2O = L-cysteinylglycine + L-glutamate [RHEA:28807]
